# Dorso-ventral axis formation - Anthonomus grandis grandis (boll weevil)
KEGG pathway agrg04320
Organism: Anthonomus grandis grandis (boll weevil) (Eukaryotes > Animals > Insects > Coleoptera)
The steps and any description are KEGG's general ones. This genome's genes are matched to them by orthology.
Only part of this genome's gene assignments is listed here.
Class: Organismal Systems > Development and regeneration

Interactions and regulation (reference wiring, genes placed by orthology):
- 126749207 [AOS] inhibits Egfr.
- Egfr activates drk.
- Sos binds drk.
- Ras85D binds drk.
- Ras85D activates 126742783 [BRAF].
- 126742783 [BRAF] phosphorylates Dsor1.
- Dsor1 phosphorylates rl.
- rl phosphorylates pnt.
- rl inhibits 126738592 [ETV6_7].
- pnt inhibits br.

Genes:
- 126749207: protein giant-lens (argos) [K02104]
- 126735881: piwi-like protein Siwi [K02156]
- 126747009: piwi-like protein Ago3 [K02156]
- br (126746992): broad-complex core protein [K02174]
- 126744050: beta-1,3-galactosyltransferase brn [K02175; EC 2.4.1.62, 2.4.1.-]
- 126748432: CUGBP Elav-like family member 2 isoform X1 [K02177]
- 126737047: beta-1,4-mannosyltransferase egh-like isoform X1 [K02359; EC 2.4.1.-]
- N (126733841): Notch 1 [K02599]
- orb (126734685): cytoplasmic polyadenylation element-binding protein 1 isoform X1 [K02602]
- orb2 (126749051): cytoplasmic polyadenylation element-binding protein 2 isoform X1 [K02602]
- pnt (126743349): C-ets-1 [K02678]
- Sos (126746305): son of sevenless [K03099]
- 126741199: RNA-binding protein squid-like [K03102]
- sqd (126743327): RNA-binding protein squid isoform X1 [K03102]
- 126738592: ETS translocation variant 6/7 [K03211]
- Egfr (126744981): epidermal growth factor receptor isoform X1 [K04361; EC 2.7.10.1]
- drk (126737119): growth factor receptor-bound protein 2 [K04364]
- 126742783: raf homolog serine/threonine-protein kinase Raf [K04365; EC 2.7.11.1]
- Dsor1 (126748510): dual specificity mitogen-activated protein kinase kinase dSOR1 [K04368; EC 2.7.12.2]
- rl (126741857): mitogen-activated protein kinase ERK-A [K04371; EC 2.7.11.24]
- Ras85D (126749705): GTPase KRas [K07827]
